Bacterial secretion system - Staphylococcus ratti
KEGG pathway srai03070
Organism: Staphylococcus ratti (Prokaryotes > Bacteria > Bacilli > Staphylococcus)
Genes are placed on KEGG's reference pathway by orthology. The organism may not use every step.
Class: Environmental Information Processing > Membrane transport

Gram-negative bacteria secrete a wide range of proteins whose functions include biogenesis of organelles, such as pilli and flagella, nutrient acquisition, virulence, and efflux of drugs and other toxins. Six distinct secretion systems have been shown to mediate protein export through the inner and outer membranes of Gram-negative bacteria. These pathways are highly conserved throughout the Gram-negative bacterial species. In Gram-positive bacteria, secreted proteins are commonly translocated across the single membrane by the Sec pathway or the two-arginine (Tat) pathway.

Genes
* secDF (LN051_05255): protein translocase subunit SecDF [K12257]
* secE (LN051_10285): preprotein translocase subunit SecE [K03073]
* secG (LN051_08785): preprotein translocase subunit SecG [K03075]
* secY2 (LN051_00730): accessory Sec system protein translocase subunit SecY2 [K03076]
* secY (LN051_02715): preprotein translocase subunit SecY [K03076]
* yajC (LN051_05250): preprotein translocase subunit YajC [K03210]
* yidC (LN051_00320): membrane protein insertase YidC [K03217]
* yidC (LN051_03335): membrane protein insertase YidC [K03217]
* yidC (LN051_08615): membrane protein insertase YidC [K03217]
* secA2 (LN051_00750): accessory Sec system translocase SecA2 [K03070; EC 7.4.2.8]
* secA (LN051_09265): preprotein translocase subunit SecA [K03070; EC 7.4.2.8]
* ftsY (LN051_07095): signal recognition particle-docking protein FtsY [K03110]
* ffh (LN051_07085): signal recognition particle protein [K03106; EC 3.6.5.4]
